IMP biosynthesis via salvage pathway in Nonomuraea turkmeniaca

Class: Purine metabolism. Proteins placed by automatic annotation (unreviewed entries).

Sub-pathway: IMP from hypoxanthine
Step 1 of 1: hypoxanthine phosphoribosyltransferase (EC 2.4.2.8). Genes: hpt (ETD86_33070, A0A5S4F7C3)
  GMP + diphosphate = guanine + 5-phospho-alpha-D-ribose 1-diphosphate [RHEA:25424]
  IMP + diphosphate = hypoxanthine + 5-phospho-alpha-D-ribose 1-diphosphate [RHEA:17973]
